23S rRNA modification in Phototrophicus methaneseepsis ZRK33

Genome GCF_015500095.1 (Chloroflexota); 5 of 12 orthologous groups present.

- RlmK, 23S rRNA G2069 N7-methylase RlmK or C1962 C5-methylase RlmI (COG1092; EC 2.1.1.264): G4Y79_RS00450 (WP_195170943.1, 411 aa), G4Y79_RS13695 (WP_195168837.1, 399 aa)
  guanosine(2069) in 23S rRNA + S-adenosyl-L-methionine = N(2)-methylguanosine(2069) in 23S rRNA + S-adenosyl-L-homocysteine + H(+)
- RlmL, 23S rRNA G2445 N2-methylase RlmL (COG0116; EC 2.1.1.173): G4Y79_RS15960 (WP_195169270.1, 355 aa)
  guanosine(2445) in 23S rRNA + S-adenosyl-L-methionine = N(2)-methylguanosine(2445) in 23S rRNA + S-adenosyl-L-homocysteine + H(+)
- RlmN, 23S rRNA A2503 and tRNA A37 adenine C2-methylase RlmN (COG0820; EC 2.1.1.192): G4Y79_RS12550 (WP_195168618.1, 350 aa)
  (1) adenosine(2503) in 23S rRNA + 2 reduced [2Fe-2S]-[ferredoxin] + 2 S-adenosyl-L-methionine = 2-methyladenosine(2503) in 23S rRNA + 5'-deoxyadenosine + L-methionine + 2 oxidized [2Fe-2S]-[ferredoxin] + S-adenosyl-L-homocysteine. (2) adenosine(37) in tRNA + 2 reduced [2Fe-2S]-[ferredoxin] + 2 S-adenosyl-L-methionine = 2-methyladenosine(37) in tRNA + 5'-deoxyadenosine + L-methionine + 2 oxidized [2Fe-2S]-[ferredoxin] + S-adenosyl-L-homocysteine
- RlhA, 23S rRNA C2501 and tRNA U34 5'-hydroxylation protein RlhA/YrrN/YrrO (COG0826): G4Y79_RS09715 (WP_195172694.1, 311 aa)
- RluA, 23S rRNA- or tRNA-specific pseudouridine synthase RluA (COG0564; EC 5.4.99.28;EC 5.4.99.29): G4Y79_RS07480 (WP_228845434.1, 304 aa)
  uridine(32) in tRNA = pseudouridine(32) in tRNA; uridine(746) in 23S rRNA = pseudouridine(746) in 23S rRNA
Not found in this genome: RlmE (COG0293), RlmF (COG3129), RlmH (COG1576), RlmJ (COG2961), RlmM (COG2933), MrnC (COG1939), YhaM (COG3481)
